Protein ubiquitination in Aspergillus taichungensis

Class: Protein modification. Proteins placed by automatic annotation (unreviewed entries).

Other members. Genes: BDW42DRAFT_181320 (A0A2J5HE89), BDW42DRAFT_180594 (A0A2J5HF37), BDW42DRAFT_178268 (A0A2J5HHZ5), BDW42DRAFT_178180 (A0A2J5HI13), BDW42DRAFT_15175 (A0A2J5HI79), BDW42DRAFT_196686 (A0A2J5HJH1), BDW42DRAFT_134284 (A0A2J5HPM9), BDW42DRAFT_170125 (A0A2J5HUS1), BDW42DRAFT_167626 (A0A2J5HXH9), BDW42DRAFT_184534 (A0A2J5HZF9), BDW42DRAFT_164543 (A0A2J5I1G5), BDW42DRAFT_164021 (A0A2J5I246), BDW42DRAFT_44848 (A0A2J5I3J6), BDW42DRAFT_162262 (A0A2J5I484), BDW42DRAFT_161136 (A0A2J5I5C4), BDW42DRAFT_10609 (A0A2J5I5F4)
